A KEGG organism pathway
Organism: Clostridium ljungdahlii (Prokaryotes > Bacteria > Clostridia > Clostridium)
Projected from a reference pathway through KEGG orthologs, so not all of it need apply to this organism.

[Reactions]
* 1-Acyl-sn-glycerol 3-phosphate => Phosphatidate. Phosphatidate + CoA <=> 1-Acyl-sn-glycerol 3-phosphate + Acyl-CoA (R02241, EC 2.3.1.51). Catalysed by 1-acyl-sn-glycerol-3-phosphate acyltransferase: CLJU_c06600, CLJU_c39280.
* 1,2-Diacyl-sn-glycerol => Phosphatidate. ATP + 1,2-Diacyl-sn-glycerol <=> ADP + Phosphatidate (R02240, EC 2.7.1.107). Catalysed by diacylglycerol kinase (ATP): CLJU_c08090.
* 1,2-Diacyl-sn-glycerol => 3-D-Glucosyl-1,2-diacylglycerol. UDP-glucose + 1,2-Diacyl-sn-glycerol <=> UDP + 3-D-Glucosyl-1,2-diacylglycerol (R02689, EC 2.4.1.315). Catalysed by processive 1,2-diacylglycerol beta-glucosyltransferase: murG1 (CLJU_c02160), CLJU_c15830.
* 3-D-Glucosyl-1,2-diacylglycerol => Diglucosyldiacylglycerol. 3-D-Glucosyl-1,2-diacylglycerol + UDP-glucose <=> Diglucosyldiacylglycerol + UDP (R04377, EC 2.4.1.315). Catalysed by processive 1,2-diacylglycerol beta-glucosyltransferase: murG1, CLJU_c15830.
* Diglucosyldiacylglycerol => Glycerophosphoglycoglycerolipid. Phosphatidylglycerol + Diglucosyldiacylglycerol <=> 1,2-Diacyl-sn-glycerol + Glycerophosphoglycoglycerolipid (R05081, EC 2.7.8.20). Catalysed by lipoteichoic acid synthase: CLJU_c25080, CLJU_c08770.
* 1,2-Diacyl-sn-glycerol => 1,2-Diacyl-3-alpha-D-glucosyl-sn-glycerol. UDP-glucose + 1,2-Diacyl-sn-glycerol <=> UDP + 1,2-Diacyl-3-alpha-D-glucosyl-sn-glycerol (R10850, EC 2.4.1.337). Catalysed by 1,2-diacylglycerol 3-alpha-glucosyltransferase: CLJU_c19690.
* alpha-Kojibiosyldiacylglycerol => Glycerophosphoglycoglycerolipid. Phosphatidylglycerol + alpha-Kojibiosyldiacylglycerol <=> 1,2-Diacyl-sn-glycerol + Glycerophosphoglycoglycerolipid (R10849, EC 2.7.8.20). Catalysed by lipoteichoic acid synthase: CLJU_c25080, CLJU_c08770.
* Glycerol <=> Glycerone. Glycerol + NAD+ <=> Glycerone + NADH + H+ (R01034, EC 1.1.1.6). Catalysed by glycerol dehydrogenase: CLJU_c26570.
* D-Glycerate => 2-Phospho-D-glycerate. D-Glycerate + ATP <=> 2-Phospho-D-glycerate + ADP (R08572, EC 2.7.1.165). Catalysed by glycerate 2-kinase: CLJU_c28110, CLJU_c38380.
* Acyl-[acyl-carrier protein] => Acyl phosphate. Acyl-[acyl-carrier protein] + Orthophosphate <=> Acyl phosphate + Acyl-carrier protein (R12240, EC 2.3.1.274). Catalysed by phosphate acyltransferase: plsX (CLJU_c12810).

The pathway described above: Glycerolipid metabolism - Clostridium ljungdahlii
KEGG pathway clj00561
Class: Metabolism > Lipid metabolism
